Organism: Oryza meyeriana var. granulata. Proteins placed by automatic annotation (unreviewed entries).

Other members. Genes: E2562_036435 (A0A6G1BQ26), E2562_005210 (A0A6G1BTR6), E2562_017900 (A0A6G1CQX2), E2562_012043 (A0A6G1D2F5), E2562_001245 (A0A6G1DB53), E2562_005448 (A0A6G1DFT2), E2562_014087 (A0A6G1DJ61), E2562_007503 (A0A6G1DW31), E2562_033462 (A0A6G1E5V7), E2562_011064 (A0A6G1EWE4), E2562_002536 (A0A6G1F2Q8), E2562_019311 (A0A6G1FAH0), E2562_023415 (A0A6G1FBJ6), E2562_025010 (A0A6G1FBQ9)

Pathway: glycosylphosphatidylinositol-anchor biosynthesis (glycolipid biosynthesis) in Oryza meyeriana var. granulata.
